L-tryptophan degradation via kynurenine pathway in Micromonospora chersina

Class: Amino-acid degradation. Proteins placed by automatic annotation (unreviewed entries).

Sub-pathway: L-kynurenine from L-tryptophan
Step 1 of 2: tryptophan 2,3-dioxygenase (EC 1.13.11.11). Genes: kynA (GA0070603_5258, A0A1C6VTX2)
  L-tryptophan + O2 = N-formyl-L-kynurenine [RHEA:24536]
